Organism: Streptomyces prasinopilosus. Proteins placed by automatic annotation (unreviewed entries).

Sub-pathway: iminoaspartate from L-aspartate (oxidase route)
Step 1 of 1: L-aspartate oxidase (EC 1.4.3.16). Genes: SAMN05216505_109176 (A0A1G6W114)
  L-aspartate + O2 = iminosuccinate + H2O2 [RHEA:25876]

Sub-pathway: nicotinate D-ribonucleotide from nicotinate
Step 1 of 1: nicotinate phosphoribosyltransferase (EC 6.3.4.21). Genes: SAMN05216505_10174 (A0A1G6I5G4)
  5-phospho-alpha-D-ribose 1-diphosphate + nicotinate + ATP + H2O = nicotinate beta-D-ribonucleotide + ADP + phosphate + diphosphate [RHEA:36163]

Sub-pathway: quinolinate from L-kynurenine
Step 2 of 3: kynureninase (EC 3.7.1.3). Genes: kynU (SAMN05216505_10933, A0A1G6VNZ3)
  L-kynurenine + H2O = anthranilate + L-alanine + H(+) [RHEA:16813]
  3-hydroxy-L-kynurenine + H2O = 3-hydroxyanthranilate + L-alanine + H(+) [RHEA:25143]

Sub-pathway: quinolinate from iminoaspartate
Step 1 of 1: quinolinate synthase (EC 2.5.1.72). Genes: nadA (SAMN05216505_101810, A0A1G6JUT2)
  iminosuccinate + dihydroxyacetone phosphate = quinolinate + phosphate + 2 H2O + H(+) [RHEA:25888]

Sub-pathway: nicotinate D-ribonucleotide from quinolinate
Step 1 of 1: nicotinate-nucleotide diphosphorylase (carboxylating) (EC 2.4.2.19). Genes: SAMN05216505_109177 (A0A1G6W127)
  nicotinate beta-D-ribonucleotide + CO2 + diphosphate = quinolinate + 5-phospho-alpha-D-ribose 1-diphosphate + 2 H(+) [RHEA:12733]

Sub-pathway: deamido-NAD(+) from nicotinate D-ribonucleotide
Step 1 of 1: nicotinate-nucleotide adenylyltransferase (EC 2.7.7.18). Genes: nadD (SAMN05216505_101417, A0A1G6IW42)
  nicotinate beta-D-ribonucleotide + ATP + H(+) = deamido-NAD(+) + diphosphate [RHEA:22860]

Sub-pathway: NAD(+) from deamido-NAD(+) (L-Gln route)
Step 1 of 1: NAD(+) synthase (glutamine-hydrolyzing) (EC 6.3.5.1). Genes: nadE (SAMN05216505_101733, A0A1G6JM25)
  deamido-NAD(+) + L-glutamine + ATP + H2O = L-glutamate + AMP + diphosphate + NAD(+) + H(+) [RHEA:24384]

Sub-pathway: NAD(+) from deamido-NAD(+) (ammonia route)
Step 1 of 1: NAD(+) synthase (EC 6.3.1.5). Genes: nadE (SAMN05216505_11236, A0A1G6XRI6)
  deamido-NAD(+) + NH4(+) + ATP = AMP + diphosphate + NAD(+) + H(+) [RHEA:21188]

Pathway: NAD(+) biosynthesis (cofactor biosynthesis) in Streptomyces prasinopilosus.
